# Mismatch repair - Penicillium oxalicum
KEGG pathway pou03430
Organism: Penicillium oxalicum (Eukaryotes > Fungi > Ascomycetes > Eurotiomycetes)
Genes are placed on KEGG's reference pathway by orthology. The organism may not use every step.
Only part of this genome's gene assignments is listed here.
Class: Genetic Information Processing > Replication and repair

Genes
- POX_d05015: DNA polymerase delta catalytic subunit [K02327; EC 2.7.7.7]
- POX_b02317: hypothetical protein [K02328]
- POX_d04899: hypothetical protein [K03505]
- POX_b02588: hypothetical protein [K03657; EC 5.6.2.4]
- POX_h09575: Replication factor A protein 1 [K07466]
- POX_d05278: putative MutL protein [K08734]
- POX_b02926: DNA mismatch repair protein msh-2 [K08735]
- POX_c04260: DNA mismatch repair protein msh3 [K08736]
- POX_b02355: DNA mismatch repair protein msh6 [K08737]
- POX_h09455: hypothetical protein [K08739]
- POX_d04827: hypothetical protein [K10739]
- POX_g08900: Exodeoxyribonuclease 1 [K10746; EC 3.1.-.-]
- POX_f08441: DNA ligase 1 [K10747; EC 6.5.1.1, 6.5.1.6, 6.5.1.7]
- POX_e07246: Replication factor C subunit 1 [K10754]
- POX_c04485: Replication factor C subunit 4 [K10755]
- POX_g08705: Replication factor C subunit 2 [K10755]
- POX_a00034: Replication factor C subunit 3 [K10756]
- POX_e07248: Replication factor C subunit 5 [K10756]
- POX_a01304: hypothetical protein [K10858]
